ABC transporters - Serratia quinivorans
KEGG pathway squ02010
Organism: Serratia quinivorans (Prokaryotes > Bacteria > Enterobacteria > Serratia)
Derived from the reference map by orthology, which does not show that the pathway is active here.
Only part of this genome's gene assignments is listed here.
Class: Environmental Information Processing > Membrane transport

[Interactions and regulation (reference wiring, genes placed by orthology)]
  Sulfate/Thiosulfate is linked to the complex of cysA + cysW + cysT (relation type not given).
  Orthophosphate is linked to the complex of pstB + pstA + pstS (relation type not given).
  Nitrate/Nitrite/Cyanate is linked to the complex of E4343_01505 [nrtC] + ntrB (relation type not given).
  L-Lysine/L-Arginine/L-Ornithine is linked to the complex of E4343_04195 [hisQ] + hisP (relation type not given).
  L-Glutamine is linked to the complex of glnQ + glnP + glnH (relation type not given).
  Orthophosphoric monoester is linked to the complex of phnC + phnE + phnD (relation type not given).
  L-Histidine is linked to the complex of hisP + E4343_04195 [hisQ] (relation type not given).
  Taurine is linked to the complex of tauB + tauC + tauA (relation type not given).
  Alkanesulfonate is linked to the complex of ssuB + ssuC (relation type not given).
  L-Arginine is linked to the complex of artP + artQ + artM (relation type not given).
  L-Glutamate/L-Aspartate is linked to the complex of E4343_10240 [gltL] + gltK + E4343_10225 [gltI] (relation type not given).
  Thiamine is linked to the complex of thiQ + thiP (relation type not given).
  Fe3+ is linked to E4343_00430 [afuC]/E4343_03540 [afuC]/E4343_20655 [afuC] (relation type not given).
  Molybdate is linked to the complex of modF + modC + modB + modA (relation type not given).
  L-Cystine is linked to the complex of yecC + tcyJ (relation type not given).
  Lipoprotein is linked to the complex of lolD + lolE/lolC (relation type not given).
  Putrescine is linked to the complex of potI + potG + potF + potH (relation type not given).
  Lipopolysaccharide is linked to E4343_18935 [lptB] (relation type not given).
  Heme is linked to the complex of ccmA + ccmB (relation type not given).
  Maltose/Maltodextrin is linked to the complex of ugpC/malK + malG + malF + malE (relation type not given).
  Betaine/Choline/L-Proline is linked to the complex of proV/E4343_12565 [proV] + proW (relation type not given).
  Betaine/Choline/L-Proline is linked to the complex of E4343_08910 [opuA] + E4343_08920 [opuC] (relation type not given).
  Galactose oligosaccharide/Cyclomaltodextrin/Maltodextrin is linked to ugpC/malK (relation type not given).
  L-Valine/L-Leucine/L-Isoleucine is linked to E4343_03455 [livK] (relation type not given).
  Melibiose/Raffinose/Isomaltotriose is linked to ugpC (relation type not given).
  Mannitol/D-Sorbitol is linked to ugpC/malK (relation type not given).
  D-Methionine is linked to E4343_09175 [metI] (relation type not given).
  Urea is linked to the complex of urtE + urtD + urtC + urtB + urtA (relation type not given).
  Sucrose/Maltose/alpha,alpha-Trehalose is linked to ugpC (relation type not given).
  Oligopeptide is linked to the complex of oppC + oppB + oppA/E4343_02590 [oppA]/E4343_03060 [oppA] (relation type not given).
  Dipeptide/Heme/5-Aminolevulinate is linked to the complex of dppD + dppC + dppB + E4343_11600 [dppA]/E4343_15600 [dppA] (relation type not given).
  alpha,alpha-Trehalose/Maltose is linked to ugpC/malK (relation type not given).
  Glutathione is linked to the complex of gsiD + gsiC + gsiB (relation type not given).
  Cellobiose is linked to the complex of ugpC + E4343_01815 [cebG] + E4343_01820 [cebF] + E4343_01825 [cebE] (relation type not given).
  alpha-1,5-L-Arabinobiose/alpha-1,5-L-Arabinotriose/alpha-1,5-L-Arabinotetraose is linked to ugpC (relation type not given).
  Chitobiose is linked to ugpC (relation type not given).
  Phospholipid is linked to the complex of mlaF + mlaE + mlaC + mlaD + mlaB (relation type not given).
  Vitamin B12 is linked to the complex of btuD + btuC + btuF (relation type not given).
  Coelichelin/Fe-enterobactin is linked to the complex of fepB + fepD + E4343_23570 [fepC] + fepG (relation type not given).
  Fe(III)hydroxamate is linked to the complex of fhuD + fhuB + fhuC (relation type not given).
  D-Glucose/D-Mannose is linked to ugpC (relation type not given).
  Zinc cation is linked to the complex of znuC + znuB + znuA (relation type not given).
  Fe2+/Manganese is linked to yfeC (relation type not given).
  L-Arabinose is linked to the complex of E4343_04925 [araG] + araH (relation type not given).
  Methyl beta-D-galactoside is linked to the complex of mglA + mglC + mglB (relation type not given).
  D-Xylose is linked to the complex of E4343_15765 [xylG] + xylF (relation type not given).
  AI-2/D-Ribose/D-Xylose is linked to the complex of rbsA/E4343_11315 [rbsA]/E4343_20745 [rbsA] + rbsB (relation type not given).
  D-Galactofuranose is linked to the complex of E4343_17005 [ytfR] + yjfF/E4343_17010 [ytfT] (relation type not given).
  sn-Glycerol 3-phosphate is linked to the complex of E4343_15075 [ugpC] + ugpE + ugpA + ugpB (relation type not given).

[Genes]
  E4343_03455: branched-chain amino acid ABC transporter substrate-binding protein [K01999]
  E4343_12565: glycine betaine/L-proline ABC transporter ATP-binding protein [K02000; EC 7.6.2.9]
  proV (E4343_21790): glycine betaine/L-proline ABC transporter ATP-binding protein ProV [K02000; EC 7.6.2.9]
  proW (E4343_21785): glycine betaine/L-proline ABC transporter permease ProW [K02001]
  E4343_00430: ABC transporter ATP-binding protein [K02010; EC 7.2.2.7]
  E4343_03540: ABC transporter ATP-binding protein [K02010; EC 7.2.2.7]
  E4343_20655: ABC transporter ATP-binding protein [K02010; EC 7.2.2.7]
  modC (E4343_09705): molybdenum ABC transporter ATP-binding protein ModC [K02017; EC 7.3.2.5]
  modB (E4343_09710): molybdate transport system permease protein [K02018]
  modA (E4343_09715): molybdate ABC transporter substrate-binding protein [K02020]
  pstB (E4343_16200): phosphate ABC transporter ATP-binding protein PstB [K02036; EC 7.3.2.1]
  pstB (E4343_23020): phosphate ABC transporter ATP-binding protein [K02036; EC 7.3.2.1]
  pstA (E4343_16205): phosphate transport system permease protein [K02038]
  pstA (E4343_23015): phosphate transport system permease protein [K02038]
  pstS (E4343_11245): phosphate transport system substrate-binding protein [K02040]
  pstS (E4343_16215): phosphate transport system substrate-binding protein [K02040]
  phnC (E4343_09105): phosphonate ABC transporter ATP-binding protein [K02041; EC 7.3.2.2]
  phnE (E4343_09090): phosphonate transport system permease protein [K02042]
  phnE (E4343_09095): phosphonate transport system permease protein [K02042]
  phnD (E4343_09100): phosphonate transport system substrate-binding protein [K02044]
  cysA (E4343_23425): sulfate/thiosulfate ABC transporter ATP-binding protein CysA [K02045; EC 7.3.2.3]
  cysT (E4343_23415): sulfate/thiosulfate transport system permease protein [K02046]
  cysW (E4343_23420): sulfate/thiosulfate transport system permease protein [K02047]
  thiQ (E4343_12930): thiamine ABC transporter ATP-binding protein ThiQ [K02062; EC 7.6.2.15]
  thiP (E4343_12925): thiamine transport system permease protein [K02063]
  mlaF (E4343_18970): phospholipid/cholesterol/gamma-HCH transport system ATP-binding protein [K02065]
  mlaE (E4343_18975): phospholipid/cholesterol/gamma-HCH transport system permease protein [K02066]
  mlaD (E4343_18980): phospholipid/cholesterol/gamma-HCH transport system substrate-binding protein [K02067]
  E4343_09175: ABC transporter permease [K02072]
  ccmA (E4343_23800): cytochrome c biogenesis heme-transporting ATPase CcmA [K02193; EC 7.6.2.5]
  ccmB (E4343_23805): heme exporter protein B [K02194]
  ccmD (E4343_23815): heme exporter protein D [K02196]
  tcyJ (E4343_01350): L-cystine transport system substrate-binding protein [K02424]
  macB (E4343_06850): macrolide transport system ATP-binding/permease protein [K05685; EC 7.6.2.-]
  modF (E4343_09755): molybdate transport system ATP-binding protein [K05776]
  ugpB (E4343_15090): sn-glycerol 3-phosphate transport system substrate-binding protein [K05813]
  ugpA (E4343_15085): sn-glycerol 3-phosphate transport system permease protein [K05814]
  ugpE (E4343_15080): sn-glycerol 3-phosphate transport system permease protein [K05815]
  E4343_15075: sn-glycerol-3-phosphate import ATP-binding protein UgpC [K05816; EC 7.6.2.10]
  E4343_08920: ABC transporter substrate-binding protein [K05845]
  E4343_08910: ABC transporter ATP-binding protein [K05847; EC 7.6.2.9]
  btuC (E4343_05455): vitamin B12 transport system permease protein [K06073]
  btuD (E4343_05445): vitamin B12 ABC transporter ATP-binding protein BtuD [K06074; EC 7.6.2.8]
  E4343_21145: multidrug ABC transporter permease/ATP-binding protein [K06159]
  rbsD (E4343_16315): D-ribose pyranase [K06726; EC 5.4.99.62]
  btuF (E4343_12665): vitamin B12 transport system substrate-binding protein [K06858]
  E4343_18935: lipopolysaccharide ABC transporter ATP-binding protein [K06861; EC 7.5.2.5]
  mlaB (E4343_18990): phospholipid transport system transporter-binding protein [K07122]
  mlaC (E4343_18985): phospholipid transport system substrate-binding protein [K07323]
  lolE (E4343_06125): lipoprotein-releasing system permease protein [K09808]
  lolC (E4343_06135): lipoprotein-releasing system permease protein [K09808]
  lolD (E4343_06130): lipoprotein-releasing system ATP-binding protein [K09810; EC 7.6.2.-]
  ftsX (E4343_15145): cell division transport system permease protein [K09811]
  ftsE (E4343_15150): cell division transport system ATP-binding protein [K09812]
  znuA (E4343_02205): zinc transport system substrate-binding protein [K09815]
  znuB (E4343_02195): zinc transport system permease protein [K09816]
  znuC (E4343_02200): zinc ABC transporter ATP-binding protein ZnuC [K09817; EC 7.2.2.20]
  artM (E4343_07860): arginine transport system permease protein [K09998]
  artQ (E4343_07855): arginine transport system permease protein [K09999]
  artP (E4343_07845): arginine ABC transporter ATP-binding protein ArtP [K10000; EC 7.4.2.1]
  E4343_10225: amino acid ABC transporter substrate-binding protein [K10001]
  gltK (E4343_10235): glutamate/aspartate transport system permease protein [K10002]
  E4343_10240: amino acid ABC transporter ATP-binding protein [K10004; EC 7.4.2.1]
  yecC (E4343_01360): L-cystine ABC transporter ATP-binding protein YecC [K10010; EC 7.4.2.1]
  E4343_04195: ABC transporter permease subunit [K10016]
  hisP (E4343_24150): histidine ABC transporter ATP-binding protein HisP [K10017; EC 7.4.2.1]
  glnH (E4343_08755): glutamine transport system substrate-binding protein [K10036]
  glnP (E4343_08760): glutamine transport system permease protein [K10037]
  glnQ (E4343_08765): glutamine ABC transporter ATP-binding protein GlnQ [K10038; EC 7.4.2.1]
  malE (E4343_18425): maltose/maltodextrin transport system substrate-binding protein [K10108]
  malF (E4343_18420): maltose/maltodextrin transport system permease protein [K10109]
  malG (E4343_18415): maltose/maltodextrin transport system permease protein [K10110]
  ugpC (E4343_03610): multiple sugar transport system ATP-binding protein [K10111; EC 7.5.2.-]
  malK (E4343_18435): multiple sugar transport system ATP-binding protein [K10111; EC 7.5.2.-]
  ugpC (E4343_01805): multiple sugar transport system ATP-binding protein [K10112; EC 7.5.2.-]
  ugpC (E4343_03350): multiple sugar transport system ATP-binding protein [K10112; EC 7.5.2.-]
  ugpC (E4343_04725): multiple sugar transport system ATP-binding protein [K10112; EC 7.5.2.-]
  E4343_01825: cellobiose transport system substrate-binding protein [K10240]
  E4343_01820: cellobiose transport system permease protein [K10241]
  E4343_01815: cellobiose transport system permease protein [K10242]
  rbsB (E4343_16330): ribose ABC transporter substrate-binding protein RbsB [K10439]
  E4343_11315: sugar ABC transporter ATP-binding protein [K10441; EC 7.5.2.7]
  rbsA (E4343_16320): ribose ABC transporter ATP-binding protein RbsA [K10441; EC 7.5.2.7]
  E4343_20745: sugar ABC transporter ATP-binding protein [K10441; EC 7.5.2.7]
  araH (E4343_04920): L-arabinose transport system permease protein [K10538]
  E4343_04925: L-arabinose ABC transporter ATP-binding protein AraG [K10539; EC 7.5.2.12]
  mglB (E4343_08325): methyl-galactoside transport system substrate-binding protein [K10540]
  mglC (E4343_08315): methyl-galactoside transport system permease protein [K10541]
  mglA (E4343_08320): galactose/methyl galactoside ABC transporter ATP-binding protein MglA [K10542; EC 7.5.2.11]
  xylF (E4343_15770): D-xylose transport system substrate-binding protein [K10543]
  E4343_15765: xylose ABC transporter ATP-binding protein [K10545; EC 7.5.2.10]
  E4343_17005: sugar ABC transporter ATP-binding protein [K10820; EC 7.5.2.9]
  fhuC (E4343_20490): Fe3+-hydroxamate ABC transporter ATP-binding protein FhuC [K10829; EC 7.2.2.16]
  tauB (E4343_17930): taurine ABC transporter ATP-binding subunit [K10831; EC 7.6.2.7]
  potF (E4343_07895): putrescine transport system substrate-binding protein [K11073]
  potI (E4343_07880): putrescine transport system permease protein [K11074]
  potH (E4343_07885): putrescine transport system permease protein [K11075]
  potG (E4343_07890): putrescine ABC transporter ATP-binding subunit PotG [K11076; EC 7.6.2.16]
  msbA (E4343_07575): lipid A ABC transporter ATP-binding protein/permease MsbA [K11085; EC 7.5.2.6]
  yfeC (E4343_05565): manganese/iron transport system permease protein [K11605]
  urtA (E4343_09050): urea transport system substrate-binding protein [K11959]
  urtB (E4343_09045): urea transport system permease protein [K11960]
  urtC (E4343_09040): urea transport system permease protein [K11961]
  urtD (E4343_09035): urea transport system ATP-binding protein [K11962]
  urtE (E4343_09030): urea ABC transporter ATP-binding subunit UrtE [K11963]
  E4343_11600: ABC transporter substrate-binding protein [K12368]
  E4343_15600: ABC transporter substrate-binding protein [K12368]
  dppB (E4343_15595): dipeptide transport system permease protein [K12369]
  dppC (E4343_15590): dipeptide transport system permease protein [K12370]
  dppD (E4343_15585): dipeptide transport system ATP-binding protein [K12371]
  E4343_04605: peptidase domain-containing ABC transporter [K13409]
  gsiB (E4343_08385): glutathione transport system substrate-binding protein [K13889]
  gsiC (E4343_08380): glutathione transport system permease protein [K13890]
  gsiD (E4343_08375): glutathione transport system permease protein [K13891]
  yejF (E4343_24545): microcin C transport system ATP-binding protein [K13896]
  tauA (E4343_17925): taurine transport system substrate-binding protein [K15551]
  tauC (E4343_17935): taurine transport system permease protein [K15552]
  ssuC (E4343_07450): sulfonate transport system permease protein [K15554]
  ssuB (E4343_07455): aliphatic sulfonates ABC transporter ATP-binding protein [K15555; EC 7.6.2.14]
  ntrB (E4343_01500): nitrate/nitrite transport system permease protein [K15577]
  E4343_01505: ABC transporter ATP-binding protein [K15578; EC 7.3.2.4]
  E4343_02590: oligopeptide ABC transporter substrate-binding protein OppA [K15580]
  oppA (E4343_02595): oligopeptide ABC transporter substrate-binding protein OppA [K15580]
  E4343_03060: oligopeptide ABC transporter substrate-binding protein OppA [K15580]
  oppB (E4343_02600): oligopeptide transport system permease protein [K15581]
  oppC (E4343_02605): oligopeptide transport system permease protein [K15582]
  cydC (E4343_07740): ATP-binding cassette, subfamily C, bacterial CydC [K16012]
  cydD (E4343_07735): ATP-binding cassette, subfamily C, bacterial CydD [K16013]
  sapA (E4343_02970): cationic peptide transport system substrate-binding protein [K19226]
  sapB (E4343_02965): cationic peptide transport system permease protein [K19227]
  sapC (E4343_02960): cationic peptide transport system permease protein [K19228]
  sapD (E4343_02955): cationic peptide transport system ATP-binding protein [K19229]
  sapF (E4343_02950): cationic peptide transport system ATP-binding protein [K19230]
  fepB (E4343_23590): ferric enterobactin transport system substrate-binding protein [K23185]
  fepD (E4343_23580): iron-siderophore transport system permease protein [K23186]
  fepG (E4343_23575): iron-siderophore transport system permease protein [K23187]
  E4343_23570: ATP-binding cassette domain-containing protein [K23188; EC 7.2.2.17, 7.2.2.-]
  fhuD (E4343_20495): ferric hydroxamate transport system substrate-binding protein [K23227]
  fhuB (E4343_20500): ferric hydroxamate transport system permease protein [K23228]
  E4343_17010: ABC transporter permease [K23509]
  yjfF (E4343_17015): sugar ABC transporter permease YjfF [K23509]
  E4343_19640: sugar ABC transporter substrate-binding protein [K23545]
  E4343_19645: sugar ABC transporter ATP-binding protein [K23547]
